# Cell wall organisation > hemicellulose > xyloglucan > biosynthesis > 1,6-alpha-xylosyltransferase (XXT)

Organism: Eragrostis curvula
Source: MapMan bin assignment (PLAZA 5.0)

Genes assigned to this bin (7):
EJB05_06922, EJB05_06923, EJB05_06926, EJB05_06928, EJB05_06986, EJB05_18077, EJB05_21480

Identifier: 21.2.1.1.2
Parent bin: Cell wall organisation > hemicellulose > xyloglucan > biosynthesis
